Pathway: Galactose metabolism - Brevundimonas staleyi
KEGG pathway bsta00052
Organism: Brevundimonas staleyi (Prokaryotes > Bacteria > Alphaproteobacteria > Brevundimonas)
Genes are placed on KEGG's reference pathway by orthology. The organism may not use every step.
Class: Metabolism > Carbohydrate metabolism

## Galactose degradation, Leloir pathway, galactose => alpha-D-glucose-1P (module M00632, partly present)
1) D-Galactose <=> alpha-D-Galactose (R10619, EC 5.1.3.3). Catalysed by aldose 1-epimerase: ACETK8_18810.
2) alpha-D-Galactose => alpha-D-Galactose 1-phosphate. Reaction R01092. No gene is listed for this step.
3) alpha-D-Galactose 1-phosphate + UDP-glucose <=> UDP-alpha-D-galactose + D-Glucose 1-phosphate. Reaction R00955. No gene is listed for this step.
4) UDP-alpha-D-galactose <=> UDP-glucose. UDP-glucose <=> UDP-alpha-D-galactose (R00291, EC 5.1.3.2). Catalysed by UDP-glucose 4-epimerase: galE (ACETK8_03960).

## Further reactions
  alpha-D-Glucose <=> alpha-D-Glucose 6-phosphate. ATP + alpha-D-Glucose <=> ADP + alpha-D-Glucose 6-phosphate (R01786, EC 2.7.1.2). Catalysed by glucokinase: glk (ACETK8_05175).
  Sucrose => D-Glucose + D-Fructose. Sucrose + H2O <=> D-Fructose + D-Glucose (R00801, EC 3.2.1.20). Catalysed by alpha-glucosidase: ACETK8_17810.
  D-Glucose 1-phosphate <=> UDP-glucose. UTP + D-Glucose 1-phosphate <=> Diphosphate + UDP-glucose (R00289, EC 2.7.7.9). Catalysed by UTP--glucose-1-phosphate uridylyltransferase: ACETK8_01895.
  D-Glucose 1-phosphate <=> alpha-D-Glucose 6-phosphate (R00959, EC 5.4.2.2). Catalysed by phosphoglucomutase: ACETK8_14440; phosphomannomutase / phosphoglucomutase: ACETK8_01860.
